MapMan bin: Protein biosynthesis > mRNA quality control > Exon Junction complex (EJC) > peripheral components > component SRm160
Species: Cucumis sativus L.
Database: MapMan bin assignment (PLAZA 5.0)
Identifier: 17.3.1.2.2
Parent bin: Protein biosynthesis > mRNA quality control > Exon Junction complex (EJC) > peripheral components

Genes assigned to this bin (1):
- CsaV3_1G034540
